Mycolic acid biosynthesis - Pseudodesulfovibrio mercurii
KEGG pathway ddn00074
Organism: Pseudodesulfovibrio mercurii (Prokaryotes > Bacteria > Thermodesulfobacteriota > Pseudodesulfovibrio)
Genes are placed on KEGG's reference pathway by orthology. The organism may not use every step.
Only part of this genome's gene assignments is listed here.
Class: Metabolism > Lipid metabolism

[Reactions]
  Malonyl-CoA + Acyl-carrier protein => Malonyl-[acyl-carrier protein]. Malonyl-CoA + Acyl-carrier protein <=> CoA + Malonyl-[acyl-carrier protein] (R01626, EC 2.3.1.39). Catalysed by [acyl-carrier-protein] S-malonyltransferase: DND132_1911.
  Apo-[acyl-carrier protein] => Acyl-carrier protein. CoA + Apo-[acyl-carrier protein] <=> Adenosine 3',5'-bisphosphate + Acyl-carrier protein (R01625, EC 2.7.8.7). Catalysed by holo-[acyl-carrier protein] synthase: DND132_0357.
